Organism: Solanum tuberosum
Source: MapMan bin assignment (PLAZA 5.0)

Complex (5):
- LOC102581625 (methyltransferase-like protein 1)
- LOC102581956 (methyltransferase-like protein 1)
- LOC102597470 (N6-adenosine-methyltransferase MT-A70-like)
- LOC102602351 (FKBP12-interacting protein of 37 kDa)
- PGSC0003DMG400015284

E3 ubiquitin ligase (3):
- PGSC0003DMG400002411
- PGSC0003DMG401020324
- PGSC0003DMG402020324

MapMan bin: RNA processing > RNA modification > mRNA methylation > adenosine N6-methylation
Identifier: 16.5.8.1
Parent bin: RNA processing > RNA modification > mRNA methylation
Child terms with annotated genes: RNA processing > RNA modification > mRNA methylation > adenosine N6-methylation > adenosine N6-methyltransferase complex (5); RNA processing > RNA modification > mRNA methylation > adenosine N6-methylation > E3 ubiquitin ligase (HAKAI) (3)
